Organism: Rathayibacter tritici. Proteins placed by automatic annotation (unreviewed entries).

Sub-pathway: L-seryl-tRNA(Sec) from L-serine and tRNA(Sec)
Step 1 of 1: serine--tRNA ligase (EC 6.1.1.11). Genes: serS (A6122_0536, A0A160KR10)
  tRNA(Ser) + L-serine + ATP = L-seryl-tRNA(Ser) + AMP + diphosphate + H(+) [RHEA:12292]
  tRNA(Sec) + L-serine + ATP = L-seryl-tRNA(Sec) + AMP + diphosphate + H(+) [RHEA:42580]

Pathway: selenocysteinyl-tRNA(Sec) biosynthesis (aminoacyl-trna biosynthesis) in Rathayibacter tritici.
